Methylglyoxal degradation in Bergeriella denitrificans

Class: Secondary metabolite metabolism. Proteins placed by automatic annotation (unreviewed entries).

Sub-pathway: (R)-lactate from methylglyoxal
Step 1 of 2: lactoylglutathione lyase (EC 4.4.1.5). Genes: gloA (NCTC10295_00700, A0A378UF32)
  (R)-S-lactoylglutathione = methylglyoxal + glutathione [RHEA:19069]
Step 2 of 2: hydroxyacylglutathione hydrolase (EC 3.1.2.6). Genes: golB (NCTC10295_00922, A0A378UHC7)
  an S-(2-hydroxyacyl)glutathione + H2O = a 2-hydroxy carboxylate + glutathione + H(+) [RHEA:21864]
